Peptidyl-diphthamide biosynthesis in Salmo trutta

Class: Protein modification. Proteins placed by automatic annotation (unreviewed entries).

Member: diphthine--ammonia ligase (EC 6.3.1.14). Genes: DPH6 (A0A674BQK5)
  diphthine-[translation elongation factor 2] + NH4(+) + ATP = diphthamide-[translation elongation factor 2] + AMP + diphosphate + H(+) [RHEA:19753]
Member: 2-(3-amino-3-carboxypropyl)histidine synthase (EC 2.5.1.108). Genes: DPH1 (A0A674A6J5)
  L-histidyl-[translation elongation factor 2] + S-adenosyl-L-methionine = 2-[(3S)-amino-3-carboxypropyl]-L-histidyl-[translation elongation factor 2] + S-methyl-5'-thioadenosine + H(+) [RHEA:36783]
Member: diphthine methyl ester synthase (EC 2.1.1.314). Genes: DPH5 (A0A673Z2W5)
  2-[(3S)-amino-3-carboxypropyl]-L-histidyl-[translation elongation factor 2] + 4 S-adenosyl-L-methionine = diphthine methyl ester-[translation elongation factor 2] + 4 S-adenosyl-L-homocysteine + 3 H(+) [RHEA:42652]
Other members. Genes: ENSSTUG00000008115.1 (A0A673X9L8), dph2 (A0A673Y7U8)
